MapMan bin: RNA processing > RNA modification > mRNA methylation > adenosine N6-methylation > adenosine N6-methyltransferase complex > component MTA
Species: Eragrostis curvula
Database: MapMan bin assignment (PLAZA 5.0)
Identifier: 16.5.8.1.1.1
Parent bin: RNA processing > RNA modification > mRNA methylation > adenosine N6-methylation > adenosine N6-methyltransferase complex

Genes assigned to this bin (1):
- EJB05_19472
